# Atp8a1
Organism: Mus musculus (translated from human by orthology)
Evidence: text mining, prediction, high-throughput screens or automatic expansion of pathway diagrams; not curated as such by hand
Identifier: P70704
Protein name: Phospholipid-transporting ATPase IA

Text-mined or predicted regulation:
1. Foxo1 (Forkhead box protein O1) induces transcription of Atp8a1 [TFactS, DoRothEA confidence D; PMID 12351634]
2. Foxo3 (Forkhead box protein O3) induces transcription of Atp8a1 [TFactS, DoRothEA confidence D; PMID 12351634]
3. Transcription factors without a cited paper, each regulates transcription of Atp8a1: Batf, Bcl11a, Bmal1, Ebf1, Eomes, Foxp1, Gtf2b, Hoxb13, Irf4, Mafb, Mef2a, Nanog, Pdx1, Pou5f1, Rbpj, Runx3, Tbx21, Tcf7, Terf1 [ReMap, DoRothEA confidence D]; Cebpa, Ctcf, E2f4, Egr1, Ets1, Foxa1, Gata3, Hnf4a, Prdm14, Runx1, Spi1, Stat1, Tfap2c [PAZAR, DoRothEA confidence D]